Isocitrate dehydrogenase [NADP] cytoplasmic (Isocitrate dehydrogenase [NADP], idh-1, UniProt H9G2T4)

Organism: Caenorhabditis elegans
EC: 1.1.1.42
Copies in the complex: 2

Reactions catalysed:
Isocitric acid + NADP => Oxoglutaric acid + NADPH + Carbon dioxide
Isocitric acid + NADP <=> 2 Oxoglutaric acid + Carbon dioxide + NADPH + Hydrogen Ion
Isocitric acid + NADP <=> Oxalosuccinic acid + NADPH + Hydrogen Ion
Oxalosuccinic acid <=> 2 Oxoglutaric acid + Carbon dioxide